Organism: Chunga burmeisteri. Proteins placed by automatic annotation (unreviewed entries).

Sub-pathway: S-adenosyl-L-methionine from L-methionine
Step 1 of 1: methionine adenosyltransferase (EC 2.5.1.6). Genes: Mat1a (CHUBUR_R06985, A0A7K5GA31), Mat2a_0 (CHUBUR_R12590, A0A7K5GHM6), Mat2a_1 (CHUBUR_R09725, A0A7K5H6U3)
  L-methionine + ATP + H2O = S-adenosyl-L-methionine + phosphate + diphosphate [RHEA:21080]

Not placed at a step:
Other members. Genes: Mat2b (CHUBUR_R00572, A0A7K5GKC8)

Pathway: S-adenosyl-L-methionine biosynthesis (amino-acid biosynthesis) in Chunga burmeisteri.
